Organism: Aeromicrobium fastidiosum. Proteins placed by automatic annotation (unreviewed entries).

Sub-pathway: protein N(6)-(lipoyl)lysine from octanoyl-[acyl-carrier-protein]
Step 1 of 2: lipoyl(octanoyl) transferase (EC 2.3.1.181). Genes: lipB (ESP62_009780, A0A641APH1)
  octanoyl-[ACP] + L-lysyl-[protein] = N(6)-octanoyl-L-lysyl-[protein] + holo-[ACP] + H(+) [RHEA:17665]
Step 2 of 2: lipoyl synthase (EC 2.8.1.8). Genes: lipA (ESP62_009755, A0A641AP15)
  [[Fe-S] cluster scaffold protein carrying a second [4Fe-4S](2+) cluster] + N(6)-octanoyl-L-lysyl-[protein] + 2 oxidized [2Fe-2S]-[ferredoxin] + 2 S-adenosyl-L-methionine + 4 H(+) = [[Fe-S] cluster scaffold protein] + N(6)-[(R)-dihydrolipoyl]-L-lysyl-[protein] + 4 Fe(3+) + 2 hydrogen sulfide + 2 5'-deoxyadenosine + 2 L-methionine + 2 reduced [2Fe-2S]-[ferredoxin] [RHEA:16585]

Pathway: protein lipoylation via endogenous pathway (protein modification) in Aeromicrobium fastidiosum.
